Fatty acids biosynthesis in Cuniculiplasma divulgatum PM4 JCM 30641

Genome GCF_900090055.1 (Thermoplasmatota); 6 of 15 orthologous groups present.

- FabH, 3-oxoacyl-[acyl-carrier-protein] synthase III (COG0332; EC 2.3.1.41;EC 2.3.1.180): CPM_RS05855 (WP_077076374.1, 329 aa)
  a fatty acyl-[ACP] + malonyl-[ACP] + H(+) = a 3-oxoacyl-[ACP] + holo-[ACP] + CO2; malonyl-[ACP] + acetyl-CoA + H(+) = 3-oxobutanoyl-[ACP] + CO2 + CoA
- FabG, 3-oxoacyl-[acyl-carrier-protein] reductase (COG1028; EC 1.1.1.100): CPM_RS01540 (WP_077075891.1, 255 aa), CPM_RS01935 (WP_021789099.1, 281 aa), CPM_RS05845 (WP_083705308.1, 247 aa), CPM_RS06345 (WP_021788951.1, 645 aa), CPM_RS06360 (WP_021788948.1, 236 aa), CPM_RS08600 (WP_077076679.1, 273 aa)
  a (3R)-hydroxyacyl-[ACP] + NADP(+) = a 3-oxoacyl-[ACP] + NADPH + H(+)
- PaaJ, Acetyl-CoA acetyltransferase (COG0183; EC 2.3.1.9): CPM_RS00905 (WP_241810762.1, 391 aa), CPM_RS04075 (WP_077076164.1, 388 aa), CPM_RS06500 (WP_021788918.1, 420 aa), CPM_RS08695 (WP_077076914.1, 391 aa), CPM_RS08965 (WP_241810758.1, 396 aa)
  2 acetyl-CoA = acetoacetyl-CoA + CoA
- FadB, 3-hydroxyacyl-CoA dehydrogenase (COG1250; EC 1.1.1.35): CPM_RS00795 (WP_021789321.1, 655 aa), CPM_RS02775 (WP_021789872.1, 319 aa), CPM_RS04080 (WP_077076165.1, 282 aa)
  a (3S)-3-hydroxyacyl-CoA + NAD(+) = a 3-oxoacyl-CoA + NADH + H(+)
- CaiD, Enoyl-CoA hydratase/carnithine racemase (COG1024; EC 4.2.1.17;EC 4.2.1.149): CPM_RS00795 (WP_021789321.1, 655 aa), CPM_RS04085 (WP_077076166.1, 253 aa), CPM_RS06920 (WP_021788837.1, 225 aa), CPM_RS08115 (WP_277868702.1, 221 aa), CPM_RS08655 (WP_077076687.1, 244 aa)
  (1) a 4-saturated-(3S)-3-hydroxyacyl-CoA = a (3E)-enoyl-CoA + H2O. (2) a (3S)-3-hydroxyacyl-CoA = a (2E)-enoyl-CoA + H2O; (R)-carnitinyl-CoA = crotonobetainyl-CoA + H2O
- CaiA, Acyl-CoA dehydrogenase (COG1960; EC 1.3.99.-): CPM_RS02115 (WP_077075932.1, 397 aa), CPM_RS03030 (WP_241810774.1, 381 aa), CPM_RS03255 (WP_077076057.1, 544 aa), CPM_RS08205 (WP_077076634.1, 381 aa), CPM_RS08970 (WP_077076715.1, 374 aa), CPM_RS08975 (WP_077076716.1, 335 aa)
Not found in this genome: AccA (COG0825), AccB (COG0511), AccC (COG0439), AccD (COG0777), FabD (COG0331), FabA (COG0764), FabI (COG0623), FabB (COG0304), AcpP (COG0236)
